Protein biosynthesis > organelle machinery > plastidial ribosome biogenesis > large ribosomal subunit proteome > component uL16c
Glycine max, MapMan bin assignment (MapMan store resource 533)

Identifier: 17.6.2.2.14
Parent bin: Protein biosynthesis > organelle machinery > plastidial ribosome biogenesis > large ribosomal subunit proteome

Genes assigned to this bin (1):
- rpl16 (ribosomal protein L16)
